Organism: Epicoccum nigrum. Proteins placed by automatic annotation (unreviewed entries).

Sub-pathway: protoheme from protoporphyrin-IX
Step 1 of 1: protoporphyrin ferrochelatase (EC 4.98.1.1). Genes: B5807_12107 (A0A1Y2LH82)
  heme b + 2 H(+) = protoporphyrin IX + Fe(2+) [RHEA:22584]

Pathway: protoheme biosynthesis (porphyrin-containing compound metabolism) in Epicoccum nigrum.
